Organism: Actinomadura hallensis. Proteins placed by automatic annotation (unreviewed entries).

Sub-pathway: (R)-pantoate from 3-methyl-2-oxobutanoate
Step 1 of 2: 3-methyl-2-oxobutanoate hydroxymethyltransferase (EC 2.1.2.11). Genes: panB (FHX41_3928, A0A543IHZ9)
  (6R)-5,10-methylene-5,6,7,8-tetrahydrofolate + 3-methyl-2-oxobutanoate + H2O = 2-dehydropantoate + (6S)-5,6,7,8-tetrahydrofolate [RHEA:11824]
Step 2 of 2: 2-dehydropantoate 2-reductase (EC 1.1.1.169). Genes: FHX41_1983 (A0A543ICM2)
  (R)-pantoate + NADP(+) = 2-dehydropantoate + NADPH + H(+) [RHEA:16233]

Sub-pathway: beta-alanine from L-aspartate
Step 1 of 1: aspartate 1-decarboxylase (EC 4.1.1.11). Genes: panD (FHX41_5604, A0A543IML4)
  L-aspartate + H(+) = beta-alanine + CO2 [RHEA:19497]

Sub-pathway: (R)-pantothenate from (R)-pantoate and beta-alanine
Step 1 of 1: pantoate--beta-alanine ligase (AMP-forming) (EC 6.3.2.1). Genes: panC (FHX41_5605, A0A543IMM1)
  (R)-pantoate + beta-alanine + ATP = (R)-pantothenate + AMP + diphosphate + H(+) [RHEA:10912]

Pathway: (R)-pantothenate biosynthesis (cofactor biosynthesis) in Actinomadura hallensis.
